# fructose and mannose metabolic pathway

Organism: Mus musculus
Source: Rat Genome Database Pathway Ontology annotations
Evidence codes: IEA electronic annotation; ISO sequence orthology

Those metabolic reactions involved in the synthesis, utilization and/or degradation of fructose and mannose, as depicted in the KEGG diagram.

Genes annotated directly: IEA from KEGG; ISO from SMPDB (18):
Gmds, Tpi1, Gmppb, Sord, Aldob, Fcsk, Fbp1, Fpgt, Akr1b1, Pmm1, Mpi, Pfkl, Gfus, Aldoa, Pfkfb1, Hk1, Khk, Phpt1

Genes annotated directly: IEA from KEGG (20):
- Akr1b7 (aldo-keto reductase family 1, member B7)
- Akr1b8 (aldo-keto reductase family 1, member B8)
- Akr1c6 (aldo-keto reductase family 1, member C6)
- Aldoc (aldolase C, fructose-bisphosphate)
- Fbp2 (fructose bisphosphatase 2)
- Gmppa (GDP-mannose pyrophosphorylase A)
- Hk2 (hexokinase 2)
- Hk3 (hexokinase 3)
- Hkdc1 (hexokinase domain containing 1)
- Mtmr1 (myotubularin related protein 1)
- Mtmr2 (myotubularin related protein 2)
- Mtmr6 (myotubularin related protein 6)
- Mtmr7 (myotubularin related protein 7)
- Pfkfb2 (6-phosphofructo-2-kinase/fructose-2,6-biphosphatase 2)
- Pfkfb3 (6-phosphofructo-2-kinase/fructose-2,6-biphosphatase 3)
- Pfkfb4 (6-phosphofructo-2-kinase/fructose-2,6-biphosphatase 4)
- Pfkm (phosphofructokinase, muscle)
- Pfkp (phosphofructokinase, platelet)
- Pmm2 (phosphomannomutase 2)
- Tigar (Trp53 induced glycolysis regulatory phosphatase)

Identifier: PW:0000041
Parent terms: is a carbohydrate metabolic pathway
